Organism: Peptacetobacter hiranonis DSM 13275. Proteins placed by automatic annotation (unreviewed entries).

Member: beta-ketoacyl-[acyl-carrier-protein] synthase III (EC 2.3.1.180); branched-chain beta-ketoacyl-[acyl-carrier-protein] synthase (EC 2.3.1.300). Genes: fabH (CLOHIR_01136, B6FZ32)
  malonyl-[ACP] + acetyl-CoA + H(+) = 3-oxobutanoyl-[ACP] + CO2 + CoA [RHEA:12080]
  2-methylpropanoyl-CoA + malonyl-[ACP] + H(+) = 4-methyl-3-oxopentanoyl-[ACP] + CO2 + CoA [RHEA:42268]
  3-methylbutanoyl-CoA + malonyl-[ACP] + H(+) = 5-methyl-3-oxohexanoyl-[ACP] + CO2 + CoA [RHEA:42272]
  (2S)-2-methylbutanoyl-CoA + malonyl-[ACP] + H(+) = (4S)-4-methyl-3-oxohexanoyl-[ACP] + CO2 + CoA [RHEA:42276]
Member: 3-oxoacyl-[acyl-carrier-protein] reductase (EC 1.1.1.100). Genes: fabG (CLOHIR_01139, B6FZ35)
  a (3R)-hydroxyacyl-[ACP] + NADP(+) = a 3-oxoacyl-[ACP] + NADPH + H(+) [RHEA:17397]
Member: beta-ketoacyl-[acyl-carrier-protein] synthase I (EC 2.3.1.41); beta-ketoacyl-[acyl-carrier-protein] synthase II (EC 2.3.1.179). Genes: fabF (CLOHIR_01141, B6FZ37)
  a fatty acyl-[ACP] + malonyl-[ACP] + H(+) = a 3-oxoacyl-[ACP] + holo-[ACP] + CO2 [RHEA:22836]
  (9Z)-hexadecenoyl-[ACP] + malonyl-[ACP] + H(+) = 3-oxo-(11Z)-octadecenoyl-[ACP] + holo-[ACP] + CO2 [RHEA:55040]
Other members. Genes: acpP (CLOHIR_01140, B6FZ36), CLOHIR_01515 (B6G059), acpP (CLOHIR_01936, B6G1D0)

Pathway: fatty acid biosynthesis (lipid metabolism) in Peptacetobacter hiranonis DSM 13275.
